# Phagosome - Lachancea thermotolerans
KEGG pathway lth04145
Organism: Lachancea thermotolerans (Eukaryotes > Fungi > Ascomycetes > Saccharomycetes)
Derived from the reference map by orthology, which does not show that the pathway is active here.
Class: Cellular Processes > Transport and catabolism

[Interactions and regulation (reference wiring, genes placed by orthology)]
KLTH0H09768g [RAB5B] binds KLTH0F08404g [PIK3C3].
The complex of KLTH0F05720g [DYNC1H]/KLTH0C09636g [DYNC1I] + KLTH0C11132g [RAB7A] binds the complex of KLTH0F06842g [TUBA] + KLTH0G18766g [TUBB].
KLTH0F06842g [TUBA] binds KLTH0G18766g [TUBB].

[Genes]
KLTH0F17886g: KLTH0F17886p [K08492]
KLTH0G15510g: SNAP receptor SEC22 [K08517]
KLTH0E16434g: guanine nucleotide exchange factor VPS9 [K20131]
KLTH0H09768g: Rab family GTPase YPT52 [K07888]
KLTH0F08404g: phosphatidylinositol 3-kinase VPS34 [K00914; EC 2.7.1.137]
KLTH0A05676g: ESCRT-0 subunit protein VPS27 [K12182]
KLTH0H02398g: H(+)-transporting V1 sector ATPase subunit A [K02145; EC 7.1.2.2]
KLTH0F11506g: H(+)-transporting V1 sector ATPase subunit B [K02147]
KLTH0C01386g: H(+)-transporting V1 sector ATPase subunit C [K02148]
KLTH0G03498g: H(+)-transporting V1 sector ATPase subunit D [K02149]
KLTH0D01958g: H(+)-transporting V1 sector ATPase subunit E [K02150]
KLTH0H08932g: H(+)-transporting V1 sector ATPase subunit F [K02151]
KLTH0G06314g: H(+)-transporting V1 sector ATPase subunit G [K02152]
KLTH0B04268g: H(+)-transporting V0 sector ATPase subunit A [K02154]
KLTH0D12210g: H(+)-transporting V0 sector ATPase subunit A [K02154]
KLTH0D16610g: H(+)-transporting V0 sector ATPase subunit D [K02146]
KLTH0F07766g: H(+)-transporting V1 sector ATPase subunit H [K02144]
KLTH0H03124g: H(+)-transporting V0 sector ATPase subunit c' [K02155]
KLTH0H14498g: H(+)-transporting V0 sector ATPase subunit C [K02155]
KLTH0G07062g: H(+)-transporting V0 sector ATPase subunit c'' [K03661]
KLTH0H06292g: KLTH0H06292p [K20195]
KLTH0F11352g: KLTH0F11352p [K21156]
KLTH0C11132g: Rab family GTPase YPT7 [K07897; EC 3.6.5.2]
KLTH0F05720g: dynein heavy chain [K10413]
KLTH0C09636g: dynein intermediate chain [K10415]
KLTH0G03872g: dynein light chain [K10418]
KLTH0D11902g: KLTH0D11902p [K04648]
KLTH0H01474g: KLTH0H01474p [K10426]
KLTH0F13156g: KLTH0F13156p [K10427]
KLTH0B05940g: actin-related protein 1 [K16575]
KLTH0F06842g: KLTH0F06842p [K07374]
KLTH0G18766g: beta-tubulin [K07375]
KLTH0D14938g: KLTH0D14938p [K20183]
KLTH0E04312g: tethering complex subunit PEP5 [K20179]
KLTH0H07194g: KLTH0H07194p [K20184]
KLTH0E11462g: tethering complex subunit VPS16 [K20180]
KLTH0G11374g: tethering complex subunit PEP3 [K20181]
KLTH0D14564g: tethering complex ATP-binding subunit VPS33 [K20182]
KLTH0H12804g: 1-phosphatidylinositol-3-phosphate 5-kinase [K00921; EC 2.7.1.150]
KLTH0F11748g: KLTH0F11748p [K10089]
KLTH0D13860g: translocon subunit SEC61 [K10956]
KLTH0H11066g: KLTH0H11066p [K10956]
KLTH0B04928g: KLTH0B04928p [K09481]
KLTH0G14674g: translocon subunit SSS1 [K07342]
KLTH0D09900g: beclin 1 [K08334]
KLTH0E15026g: ubiquitin-binding serine/threonine protein kinase VPS15 [K08333; EC 2.7.11.1]
KLTH0C06490g: ubiquitin-like protein ATG8 [K08341]
KLTH0B08272g: cysteine protease ATG4 [K08342; EC 3.4.22.-]
KLTH0D11000g: KLTH0D11000p [K08339]
KLTH0H06644g: KLTH0H06644p [K08336]
KLTH0H00572g: KLTH0H00572p [K08337]
KLTH0A05720g: KLTH0A05720p [K08343]
KLTH0E11638g: alkaline phosphatase PHO8 [K01077; EC 3.1.3.1]
